A KEGG organism pathway
Organism: Sulfuricaulis limicola (Prokaryotes > Bacteria > other Gammaproteobacteria > Sulfuricaulis)
Projected from a reference pathway through KEGG orthologs, so not all of it need apply to this organism.

Genes:
  SCL_2277: preprotein translocase subunit SecY [K03076]
  SCL_2310: preprotein translocase subunit SecE [K03073]
  SCL_2069: preprotein translocase subunit SecG [K03075]
  SCL_1121: preprotein translocase subunit SecD [K03072]
  SCL_1122: preprotein translocase subunit SecF [K03074]
  SCL_1120: preprotein translocase subunit YajC [K03210]
  SCL_2809: membrane protein insertase [K03217]
  SCL_0560: preprotein translocase subunit SecA [K03070; EC 7.4.2.8]
  SCL_0370: preprotein translocase subunit SecB [K03071]
  SCL_1160: signal recognition particle protein [K03106; EC 3.6.5.4]
  SCL_0621: cell division protein FtsY [K03110]
  SCL_2177: preprotein translocase subunit TatA [K03116]
  SCL_2176: preprotein translocase subunit TatB [K03117]
  SCL_2175: twin-arginine protein translocation system subunit TatC [K03118]
  SCL_1525: signal peptidase I [K03100; EC 3.4.21.89]
  SCL_0923: lipoprotein signal peptidase [K03101; EC 3.4.23.36]

The pathway described above: Protein export - Sulfuricaulis limicola
KEGG pathway slim03060
Class: Genetic Information Processing > Folding, sorting and degradation

The protein export is the active transport of proteins from the cytoplasm to the exterior of the cell, or to the periplasmic compartment in Gram-negative bacteria. The sec dependent pathway is the general protein export system that transports newly synthesized proteins into or across the cell membrane. The translocation channel is formed from a conserved trimeric membrane protein complex, called the Sec61/SecY complex. The twin-arginine translocation (Tat) pathway is another protein transport system that transports folded proteins in bacteria, archaea, and chloroplasts. Many Tat systems comprise three functionally different membrane proteins, TatA, TatB, and TatC, but TatA and TatE seem to have overlapping functions, with TatA having by far the more important role.
